Sulfur relay system - Roseimaritima multifibrata
KEGG pathway rml04122
Organism: Roseimaritima multifibrata (Prokaryotes > Bacteria > Planctomycetota > Roseimaritima)
Genes are placed on KEGG's reference pathway by orthology. The organism may not use every step.
Class: Genetic Information Processing > Folding, sorting and degradation

Ubiquitin and ubiquitin-like proteins (Ubls) are signalling messengers that control many cellular functions, such as cell proliferation, apoptosis, and DNA repair. It is suggested that Ub-protein modification evolved from prokaryotic sulfurtransfer systems. Molybdenum cofactor (Moco) and thiamin are sulfur-containing cofactors whose biosynthesis includes a key sulfur transfer step that uses unique sulfur carrier proteins, MoaD and ThiS. Ubiquitin, MoaD, and ThiS are all structurally related proteins whose C-termini are activated through adenylation by homologous E1-like enzymes. s2T biosynthesis may share similar chemistry with Moco and thiamin synthesis. In Saccharomyces cerevisiae, Urm1 and Uba4 function as part of a ubl protein conjugation system, though they have sequence homology to bacterial sulfur-transfer enzymes and the ability to function in sulfur transfer.

Interactions and regulation (reference wiring, genes placed by orthology):
Key: -> activation, -| inhibition, => induced expression, =| repressed expression, --- binding, -+- dissociation, ..> indirect effect, -/- lost interaction, ... state change.
FF011L_14550 [moaD] --- moeB/FF011L_01370 [moeZR]
FF011L_14550 [moaD] -> moaE
nifS/iscS_1/iscS_2 -> moeB/FF011L_01370 [moeZR]
thiS -> FF011L_03260 [thiF]

Genes:
nifS (FF011L_55550): Cysteine desulfurase [K04487; EC 2.8.1.7]
iscS_1 (FF011L_07510): Cysteine desulfurase [K04487; EC 2.8.1.7]
iscS_2 (FF011L_17980): Cysteine desulfurase [K04487; EC 2.8.1.7]
mnmA (FF011L_52690): tRNA-specific 2-thiouridylase MnmA [K00566; EC 2.8.1.13]
moaE (FF011L_14540): Molybdopterin synthase catalytic subunit [K03635; EC 2.8.1.12]
moaA (FF011L_46950): Cyclic pyranopterin monophosphate synthase [K03639; EC 4.1.99.22]
FF011L_14550: ThiS family protein [K03636]
moeB (FF011L_16800): Molybdopterin-synthase adenylyltransferase [K21029; EC 2.7.7.80]
FF011L_01370: thiamine/molybdopterin biosynthesis ThiF/MoeB-like protein [K21147; EC 2.7.7.80, 2.7.7.-, 2.8.1.11, 2.8.1.-]
moaC (FF011L_16810): Cyclic pyranopterin monophosphate synthase accessory protein [K03637; EC 4.6.1.17]
mog (FF011L_37610): Molybdopterin adenylyltransferase [K03831; EC 2.7.7.75]
thiS (FF011L_13140): Sulfur carrier protein ThiS [K03154]
FF011L_03260: thiamine biosynthesis protein ThiF [K03148; EC 2.7.7.73]
